Organism: Dioscorea dumetorum
Source: MapMan bin assignment (PLAZA 5.0)

Genes assigned to this bin (1):
- DDU613G0728

MapMan bin: RNA biosynthesis > RNA polymerase II-dependent transcription > transcription co-activation > MEDIATOR complex > middle module > component MED10
Identifier: 15.3.4.4.2.4
Parent bin: RNA biosynthesis > RNA polymerase II-dependent transcription > transcription co-activation > MEDIATOR complex > middle module
